Propanoate degradation in Noviherbaspirillum sedimenti

Class: Organic acid metabolism. Proteins placed by automatic annotation (unreviewed entries).

Member: aconitate hydratase (EC 4.2.1.3); 2-methylcitrate dehydratase (EC 4.2.1.79). Genes: D3878_08040 (A0A3A3G0U5)
  citrate = D-threo-isocitrate [RHEA:10336]
  (2S,3S)-2-methylcitrate = 2-methyl-cis-aconitate + H2O [RHEA:17725]
Member: aconitate hydratase (EC 4.2.1.3); 2-methylisocitrate dehydratase (EC 4.2.1.99). Genes: acnB (D3878_08565, A0A3A3FZI9)
  citrate = D-threo-isocitrate [RHEA:10336]
  (2S,3R)-3-hydroxybutane-1,2,3-tricarboxylate = 2-methyl-cis-aconitate + H2O [RHEA:17941]
Member: methylisocitrate lyase (EC 4.1.3.30). Genes: prpB (D3878_08060, A0A3A3G1M0)
  (2S,3R)-3-hydroxybutane-1,2,3-tricarboxylate = pyruvate + succinate [RHEA:16809]
